# Ribosome - Pseudonocardia petroleophila
KEGG pathway ppel03010
Organism: Pseudonocardia petroleophila (Prokaryotes > Bacteria > Actinomycetota > Pseudonocardia)
The steps and any description are KEGG's general ones. This genome's genes are matched to them by orthology.
Class: Genetic Information Processing > Translation

Genes:
rpsA (H6H00_25805): 30S ribosomal protein S1 [K02945]
rpsB (H6H00_31065): 30S ribosomal protein S2 [K02967]
rpsC (H6H00_12180): 30S ribosomal protein S3 [K02982]
rpsD (H6H00_12320): 30S ribosomal protein S4 [K02986]
rpsE (H6H00_12235): 30S ribosomal protein S5 [K02988]
rpsF (H6H00_09905): 30S ribosomal protein S6 [K02990]
rpsG (H6H00_12130): 30S ribosomal protein S7 [K02992]
rpsH (H6H00_12220): 30S ribosomal protein S8 [K02994]
rpsI (H6H00_12395): 30S ribosomal protein S9 [K02996]
rpsJ (H6H00_12145): 30S ribosomal protein S10 [K02946]
rpsK (H6H00_12315): 30S ribosomal protein S11 [K02948]
H6H00_12125: 30S ribosomal protein S12 [K02950]
rpsM (H6H00_12310): 30S ribosomal protein S13 [K02952]
rpsN (H6H00_11930): 30S ribosomal protein S14 [K02954]
H6H00_12215: type Z 30S ribosomal protein S14 [K02954]
rpsO (H6H00_16625): 30S ribosomal protein S15 [K02956]
rpsP (H6H00_31170): 30S ribosomal protein S16 [K02959]
rpsQ (H6H00_12195): 30S ribosomal protein S17 [K02961]
H6H00_09895: 30S ribosomal protein S18 [K02963]
H6H00_11920: 30S ribosomal protein S18 [K02963]
rpsS (H6H00_12170): 30S ribosomal protein S19 [K02965]
rpsT (H6H00_16035): 30S ribosomal protein S20 [K02968]
rplA (H6H00_11985): 50S ribosomal protein L1 [K02863]
rplB (H6H00_12165): 50S ribosomal protein L2 [K02886]
rplC (H6H00_12150): 50S ribosomal protein L3 [K02906]
rplD (H6H00_12155): 50S ribosomal protein L4 [K02926]
rplE (H6H00_12210): 50S ribosomal protein L5 [K02931]
rplF (H6H00_12225): 50S ribosomal protein L6 [K02933]
rplL (H6H00_12095): 50S ribosomal protein L7/L12 [K02935]
rplI (H6H00_09890): 50S ribosomal protein L9 [K02939]
rplJ (H6H00_12090): 50S ribosomal protein L10 [K02864]
rplK (H6H00_11980): 50S ribosomal protein L11 [K02867]
rplM (H6H00_12390): 50S ribosomal protein L13 [K02871]
rplN (H6H00_12200): 50S ribosomal protein L14 [K02874]
rplO (H6H00_12245): 50S ribosomal protein L15 [K02876]
rplP (H6H00_12185): 50S ribosomal protein L16 [K02878]
rplQ (H6H00_12330): 50S ribosomal protein L17 [K02879]
rplR (H6H00_12230): 50S ribosomal protein L18 [K02881]
rplS (H6H00_31115): 50S ribosomal protein L19 [K02884]
rplT (H6H00_25580): 50S ribosomal protein L20 [K02887]
rplU (H6H00_15815): 50S ribosomal protein L21 [K02888]
rplV (H6H00_12175): 50S ribosomal protein L22 [K02890]
rplW (H6H00_12160): 50S ribosomal protein L23 [K02892]
rplX (H6H00_12205): 50S ribosomal protein L24 [K02895]
H6H00_04305: 50S ribosomal protein L25/general stress protein Ctc [K02897]
rpmA (H6H00_15820): 50S ribosomal protein L27 [K02899]
H6H00_31355: 50S ribosomal protein L28 [K02902]
rpmB (H6H00_11925): 50S ribosomal protein L28 [K02902]
H6H00_12190: 50S ribosomal protein L29 [K02904]
rpmD (H6H00_12240): 50S ribosomal protein L30 [K02907]
rpmE (H6H00_13875): 50S ribosomal protein L31 [K02909]
H6H00_17890: type B 50S ribosomal protein L31 [K02909]
rpmF (H6H00_31290): 50S ribosomal protein L32 [K02911]
rpmF (H6H00_11905): 50S ribosomal protein L32 [K02911]
rpmG (H6H00_11915): 50S ribosomal protein L33 [K02913]
rpmG (H6H00_11945): 50S ribosomal protein L33 [K02913]
rpmH (H6H00_08665): 50S ribosomal protein L34 [K02914]
rpmI (H6H00_25585): 50S ribosomal protein L35 [K02916]
rpmJ (H6H00_12305): 50S ribosomal protein L36 [K02919]
